Tetrahydrofolate biosynthesis in Euroglyphus maynei

Class: Cofactor biosynthesis. Proteins placed by automatic annotation (unreviewed entries).

Sub-pathway: 5,6,7,8-tetrahydrofolate from 7,8-dihydrofolate
Step 1 of 1: dihydrofolate reductase (EC 1.5.1.3). Genes: BLA29_006996 (A0A1Y3BS35)
  (6S)-5,6,7,8-tetrahydrofolate + NADP(+) = 7,8-dihydrofolate + NADPH + H(+) [RHEA:15009]
